# Valine, leucine and isoleucine degradation - Candidatus Syntrophocurvum alkaliphilum
KEGG pathway salq00280
Organism: Candidatus Syntrophocurvum alkaliphilum (Prokaryotes > Bacteria > Clostridia > Syntrophocurvum)
Projected from a reference pathway through KEGG orthologs, so not all of it need apply to this organism.
Class: Metabolism > Amino acid metabolism

Reactions:
- L-Leucine <=> 4-Methyl-2-oxopentanoate. L-Leucine + 2-Oxoglutarate <=> 4-Methyl-2-oxopentanoate + L-Glutamate (R01090, EC 2.6.1.42). Catalysed by branched-chain amino acid aminotransferase: SYNTR_0515, SYNTR_0795.
- Enzyme N6-(dihydrolipoyl)lysine => Enzyme N6-(lipoyl)lysine. Enzyme N6-(dihydrolipoyl)lysine + NAD+ <=> Enzyme N6-(lipoyl)lysine + NADH + H+ (R07618, EC 1.8.1.4). Catalysed by dihydrolipoyl dehydrogenase: SYNTR_0291.
- (R)-Methylmalonyl-CoA <=> Succinyl-CoA (R00833, EC 5.4.99.2). Catalysed by methylmalonyl-CoA mutase, N-terminal domain: SYNTR_0321; methylmalonyl-CoA mutase, C-terminal domain: SYNTR_0322.
- (S)-2-Methylbutanoyl-CoA => 2-Methylbut-2-enoyl-CoA. (S)-2-Methylbutanoyl-CoA + Acceptor <=> 2-Methylbut-2-enoyl-CoA + Reduced acceptor (R03172, EC 1.3.8.1). Catalysed by butyryl-CoA dehydrogenase: SYNTR_0061.
- Acetyl-CoA <=> Acetoacetyl-CoA. 2 Acetyl-CoA <=> CoA + Acetoacetyl-CoA (R00238, EC 2.3.1.9). Catalysed by acetyl-CoA C-acetyltransferase: SYNTR_0060, SYNTR_0070, SYNTR_0470, SYNTR_1506.
- 2-Methylpropanoyl-CoA => 2-Methylprop-2-enoyl-CoA. 2-Methylpropanoyl-CoA + Acceptor <=> 2-Methylprop-2-enoyl-CoA + Reduced acceptor (R02661, EC 1.3.8.1). Catalysed by butyryl-CoA dehydrogenase: SYNTR_0061.
- L-Valine <=> 3-Methyl-2-oxobutanoic acid. L-Valine + 2-Oxoglutarate <=> 3-Methyl-2-oxobutanoic acid + L-Glutamate (R01214, EC 2.6.1.42). Catalysed by branched-chain amino acid aminotransferase: SYNTR_0515, SYNTR_0795.
- L-Isoleucine <=> (S)-3-Methyl-2-oxopentanoic acid. L-Isoleucine + 2-Oxoglutarate <=> (S)-3-Methyl-2-oxopentanoic acid + L-Glutamate (R02199, EC 2.6.1.42). Catalysed by branched-chain amino acid aminotransferase: SYNTR_0515, SYNTR_0795.

Compounds on the reference map, across all species:
Acetyl-CoA; Thiamin diphosphate; Succinyl-CoA; Propanoyl-CoA; L-Leucine; 3-Methyl-2-oxobutanoic acid; Acetoacetate; L-Valine; 4-Methyl-2-oxopentanoate; Acetoacetyl-CoA; 2-Methyl-3-oxopropanoate; (S)-3-Hydroxy-3-methylglutaryl-CoA; L-Isoleucine; 2-Methylpropanoyl-CoA; (S)-3-Methyl-2-oxopentanoic acid; (S)-Methylmalonyl-CoA; (R)-3-Amino-2-methylpropanoate; (R)-Methylmalonyl-CoA; Methylmalonate; 3-Methylbutanoyl-CoA; 3-Methylcrotonyl-CoA; 3-Methylglutaconyl-CoA; L-3-Aminoisobutanoate; 2-Methylacetoacetyl-CoA; 2-Methylbut-2-enoyl-CoA; 2-Methylprop-2-enoyl-CoA; (2S,3S)-3-Hydroxy-2-methylbutanoyl-CoA; Branched chain fatty acid; 3-Hydroxyisovaleryl-CoA; (S)-3-Hydroxyisobutyryl-CoA; (S)-3-Hydroxyisobutyrate; (S)-Methylmalonate semialdehyde; Enzyme N6-(lipoyl)lysine; Enzyme N6-(dihydrolipoyl)lysine; 3-Methyl-1-hydroxybutyl-ThPP; [Dihydrolipoyllysine-residue (2-methylpropanoyl)transferase] S-(3-methylbutanoyl)dihydrolipoyllysine; 2-Methyl-1-hydroxypropyl-ThPP; [Dihydrolipoyllysine-residue (2-methylpropanoyl)transferase] S-(2-methylpropanoyl)dihydrolipoyllysine; 2-Methyl-1-hydroxybutyl-ThPP; [Dihydrolipoyllysine-residue (2-methylpropanoyl)transferase] S-(2-methylbutanoyl)dihydrolipoyllysine; (S)-2-Methylbutanoyl-CoA; 3-Hydroxyisovalerate

Related pathways:
- Citrate cycle (TCA cycle); Pyrimidine metabolism; Valine, leucine and isoleucine biosynthesis; Propanoate metabolism; Terpenoid backbone biosynthesis
